UDP-β-L-arabinose biosynthesis II (from β-L-arabinose)

Organism: Oryza punctata
Source: OpunctataCyc enzyme list, placed on PMN pathways by enzyme name (computationally predicted pathway/genome database)

Identifier: PWY-82
Synonyms: UDP-L-arabinose biosynthesis (salvage pathway)
Pathway class: UDP-sugar Biosynthesis
Evidence in the reference record: experimental
References: PMID 14426659, 10517829, 15326166

Summary (from the reference record of this pathway):
General Information: L-Arabinose, the 4-epimer of D-xylose, is a monosaccharide found primarily in plants. It is mainly present in cell wall polymers such as pectic (rhamnogalacturonan I, rhamnogalacturonan II) and hemicellulosic (xylan, xyloglucan) components, as well as in the glycosyl-moieties of proteins such as arabinogalactan proteins and extensions [PMID 10517829, 10640355]. Although little is known of the incorporation of arabinose into these polymers or the contribution of the arabinosyl-substituents to the functions of the wall polymers, it has been demonstrated that arabinose-containing polymers are derived from UDP-L-arabinose, the activated sugar used by arabinosyltransferases. The formation of UDP-L-arabinose occurs via two routes: a) a salvage pathway leading to the formation of UDP-L-arabinose from free arabinose (this pathway), and b) a de novo synthesis route involving the epimerisation of UDP-D-xylose by a UDP-D-xylose 4-epimerase (UDP-β-L-arabinose biosynthesis I (from UDP-α-D-xylose)). In plants, the primary role of the sugar salvage pathways is presumed to be in the recycling of sugars derived from the turnover of macromolecules such as polysaccharides, galactolipids and proteoglycans, which have sugar components. Key Notes on the Enzymes: Numerous bacterial, fungal, and mammalian sugar kinase genes have been isolated and have led to the identification of three evolutionarily distinct gene families: hexokinase, ribokinase and galactokinase families. In plants, few enzymes of the galactokinase have been described: both galactokinase and arabinokinase activities have been reported in cell-free preparations from seedlings of Phaseolus aureus [PMID 14426659, 165743]; additionally, the Arabidopsis thaliana ARA1 gene encoding an arabinose kinase (its activity was detected in crude extracts) has been cloned. The formation of UDP-L-arabinose at the end of the salvage pathway is achieved by a UDP-L-arabinose pyrophosphorylase. An enzyme with such activity has been purified from pea sprouts. This enzyme (USP for 'UDP-sugar pyrophosphorylase') was shown to have a broad range of monosaccharide substrates [PMID 15326166]. Important Note: In cell wall the majority of arabinose is in a furanose, not pyranose, configuration.

Steps:
1. β-L-arabinopyranose + ATP => β-L-arabinose 1-phosphate + ADP + H+ (EC 2.7.1.46; L-ARABINOKINASE-RXN)
   enzyme: arabinose kinase, encoded by OPUNC02G02670, OPUNC06G24220, OPUNC01G20420
2. H+ + β-L-arabinose 1-phosphate + UTP => UDP-β-L-arabinopyranose + diphosphate (EC 2.7.7.37; RXN-7401)
   no enzyme is linked to this step in the database

Genes (3): OPUNC02G02670, OPUNC06G24220, OPUNC01G20420
